NADH dehydrogenase in Gilvimarinus DA14

Genome GCF_024204685.1 (Gammaproteobacteria); 1 of 15 orthologous groups present.

- NuoL, Membrane H+-translocase/NADH:ubiquinone oxidoreductase subunit 5 (chain L)/Multisubunit Na+/H+ antiporter, MnhA subunit (COG1009; EC 7.1.1.2): NHM04_RS16290 (WP_254264811.1, 945 aa)
Not found in this genome: NuoB (COG0377), NuoD (COG0649), NuoK (COG0713), NuoA (COG0838), NuoJ (COG0839), NuoC (COG0852), NuoH (COG1005), NuoN (COG1007), NuoM (COG1008), NuoG (COG1034), NuoI (COG1143), NuoF (COG1894), NuoE (COG1905), NDUFA12 (COG3761)
